Pyrimidine salvage in Lonsdalea britannica 477

Genome GCF_003515985.1 (Gammaproteobacteria); 9 of 11 orthologous groups present.

- Cdd, Cytidine deaminase (COG0295; EC 3.5.4.5): CKQ53_RS16090 (WP_085651553.1, 295 aa)
- SsnA, Cytosine deaminase (COG0402; EC 3.5.4.1): CKQ53_RS02105 (WP_118894598.1, 411 aa), CKQ53_RS14850 (WP_094117547.1, 439 aa), CKQ53_RS16520 (WP_094117447.1, 443 aa)
- Upp, Uracil phosphoribosyltransferase (COG0035; EC 2.4.2.9): CKQ53_RS10220 (WP_085652104.1, 208 aa)
- Udk, Uridine kinase (COG0572; EC 2.7.1.48): CKQ53_RS10820 (WP_085652678.1, 213 aa)
- DeoA, Thymidine phosphorylase (COG0213; EC 2.4.2.4): CKQ53_RS08075 (WP_085651617.1, 447 aa)
- NrdB, Ribonucleotide reductase beta subunit (COG0208; EC 1.17.4.1): CKQ53_RS00610 (WP_094118350.1, 320 aa), CKQ53_RS10045 (WP_085653511.1, 376 aa)
- NrdA, Ribonucleotide reductase alpha subunit (COG0209; EC 1.17.4.1): CKQ53_RS00605 (WP_176223478.1, 709 aa), CKQ53_RS10050 (WP_085653508.1, 762 aa)
- Udp, Uridine phosphorylase (COG2820; EC 2.4.2.3): CKQ53_RS06050 (WP_085650779.1, 252 aa)
- URH1, Pyrimidine-specific ribonucleoside hydrolase (COG1957; EC 3.2.2.8): CKQ53_RS12645 (WP_244200948.1, 330 aa)
Not found in this genome: PyrR (COG2065), Tdk (COG1435)
